Organism: Eubacterium ramulus. Proteins placed by automatic annotation (unreviewed entries).

Sub-pathway: GMP from XMP (L-Gln route)
Step 1 of 1: GMP synthase (glutamine-hydrolyzing) (EC 6.3.5.2). Genes: guaA (LG34_04835, A0A2V1JQU2)
  XMP + L-glutamine + ATP + H2O = GMP + L-glutamate + AMP + diphosphate + 2 H(+) [RHEA:11680]

Pathway: GMP biosynthesis (purine metabolism) in Eubacterium ramulus.
